Organism: Chelonia mydas. Proteins placed by automatic annotation (unreviewed entries).

Sub-pathway: protein N(6)-(lipoyl)lysine from octanoyl-[acyl-carrier-protein]
Step 2 of 2: lipoyl synthase (EC 2.8.1.8). Genes: LIAS (UY3_13330, M7AVQ2)
  [[Fe-S] cluster scaffold protein carrying a second [4Fe-4S](2+) cluster] + N(6)-octanoyl-L-lysyl-[protein] + 2 oxidized [2Fe-2S]-[ferredoxin] + 2 S-adenosyl-L-methionine + 4 H(+) = [[Fe-S] cluster scaffold protein] + N(6)-[(R)-dihydrolipoyl]-L-lysyl-[protein] + 4 Fe(3+) + 2 hydrogen sulfide + 2 5'-deoxyadenosine + 2 L-methionine + 2 reduced [2Fe-2S]-[ferredoxin] [RHEA:16585]

Pathway: protein lipoylation via endogenous pathway (protein modification) in Chelonia mydas.
